Cell wall organisation > cell wall proteins > hydroxyproline-rich glycoprotein activities > arabinogalactan-protein activities > lysine-rich arabinogalactan protein
Aquilegia oxysepala, MapMan bin assignment (PLAZA 5.0)

Identifier: 21.4.1.1.2
Parent bin: Cell wall organisation > cell wall proteins > hydroxyproline-rich glycoprotein activities > arabinogalactan-protein activities

Genes assigned to this bin (1):
- Aqoxy6G02796
